Coenzyme F0 biosynthesis in Halonotius roseus

Class: Cofactor biosynthesis. Proteins placed by automatic annotation (unreviewed entries).

Member: 7,8-didemethyl-8-hydroxy-5-deazariboflavin synthase (EC 4.3.1.32). Genes: cofG (EWF95_08455, A0A544QNM0)
  5-amino-5-(4-hydroxybenzyl)-6-(D-ribitylimino)-5,6-dihydrouracil + S-adenosyl-L-methionine = 7,8-didemethyl-8-hydroxy-5-deazariboflavin + 5'-deoxyadenosine + L-methionine + NH4(+) + H(+) [RHEA:55204]
